# Protein translocation > endoplasmic reticulum > co-translational insertion system > SRP (signal recognition particle) complex > component SRP68

Organism: Solanum lycopersicum
Source: MapMan bin assignment (MapMan store resource 539)

Genes assigned to this bin (2):
- LOC101245529 (uncharacterized LOC101245529)
- LOC101264998 (uncharacterized LOC101264998)

Identifier: 23.3.1.1.6
Parent bin: Protein translocation > endoplasmic reticulum > co-translational insertion system > SRP (signal recognition particle) complex
